# Lysine degradation - Corynebacterium suranareeae
KEGG pathway csur00310
Organism: Corynebacterium suranareeae (Prokaryotes > Bacteria > Actinomycetota > Corynebacterium)
Derived from the reference map by orthology, which does not show that the pathway is active here.
Class: Metabolism > Amino acid metabolism

Reactions:
- 5-Aminopentanoate <=> 5-Oxopentanoate. 5-Aminopentanoate + 2-Oxoglutarate <=> 5-Oxopentanoate + L-Glutamate (R02274, EC 2.6.1.48). Catalysed by 4-aminobutyrate aminotransferase / (S)-3-amino-2-methylpropionate transaminase / 5-aminovalerate transaminase: N24_0620.
- 5-Oxopentanoate <=> Glutarate. 5-Oxopentanoate + NAD+ + H2O <=> Glutarate + NADH + H+ (R02401, EC 1.2.1.20). Catalysed by succinate-semialdehyde dehydrogenase / glutarate-semialdehyde dehydrogenase: gabD2 (N24_2803), N24_0070, N24_0621.
- Glutaryl-CoA => Crotonoyl-CoA. Glutaryl-CoA + Electron-transferring flavoprotein <=> Crotonoyl-CoA + Reduced electron-transferring flavoprotein + CO2 (R02488, EC 1.3.8.6). Catalysed by glutaryl-CoA dehydrogenase: N24_0414.
- Acetoacetyl-CoA => Acetyl-CoA. 2 Acetyl-CoA <=> CoA + Acetoacetyl-CoA (R00238, EC 2.3.1.9). Catalysed by acetyl-CoA C-acetyltransferase: N24_2463, N24_1292.
- Enzyme N6-(dihydrolipoyl)lysine => Enzyme N6-(lipoyl)lysine. Enzyme N6-(dihydrolipoyl)lysine + NAD+ <=> Enzyme N6-(lipoyl)lysine + NADH + H+ (R07618, EC 1.8.1.4). Catalysed by dihydrolipoyl dehydrogenase: lpd (N24_0499).
- 4-Trimethylammoniobutanal => 4-Trimethylammoniobutanoate. 4-Trimethylammoniobutanal + NAD+ + H2O <=> 4-Trimethylammoniobutanoate + NADH + H+ (R03283, EC 1.2.1.3). Catalysed by aldehyde dehydrogenase (NAD+): N24_2536, N24_0152, N24_0155, N24_0186, N24_0192, N24_0685.
